L-homocysteine biosynthesis in Vidua macroura

Class: Amino-acid biosynthesis. Proteins placed by automatic annotation (unreviewed entries).

Sub-pathway: L-homocysteine from S-adenosyl-L-homocysteine
Step 1 of 1: adenosylhomocysteinase (EC 3.13.2.1). Genes: Ahcyl1 (VIDMAC_R09029, A0A852E0S5), Ahcyb (VIDMAC_R13543, A0A852EJS3)
  S-adenosyl-L-homocysteine + H2O = L-homocysteine + adenosine [RHEA:21708]
